Target: Apbb1
Organism: Mus musculus (translated from human by orthology)
Identifier: Q9QXJ1
Protein name: Amyloid beta precursor protein binding family B member 1

Regulation collected from pathway and interaction resources:
- Phosphorylation at Ser175 by Mapk1 [SIGNOR; PMID 14697653]; Mapk3 [SIGNOR; PMID 14697653]
- Phosphorylation at Ser287 by Mapk1 [SIGNOR; PMID 14697653]; Mapk3 [SIGNOR; PMID 14697653]
- Phosphorylation at Ser347 by Mapk1 [KEA, PhosphoNetworks, PhosphoSite, SIGNOR, phosphoELM; PMID 14697653]; Mapk3 [SIGNOR; PMID 14697653]
- Phosphorylation at Tyr547 by Abl1 [KEA, PhosphoSite, REACH, SIGNOR, Sparser, dbPTM; PMID 15031292, 20110615, 22506131, 26255939, 18922798]
- Phosphorylation at Thr709 by Mapk1 [KEA, PhosphoSite, SIGNOR, phosphoELM; PMID 14697653]; Mapk3 [SIGNOR; PMID 14697653]